Organism: Brenneria alni. Proteins placed by automatic annotation (unreviewed entries).

Sub-pathway: agmatine from L-arginine
Step 1 of 1: arginine decarboxylase (EC 4.1.1.19). Genes: speA (BIY29_00775, A0A421DU30)
  L-arginine + H(+) = agmatine + CO2 [RHEA:17641]

Pathway: agmatine biosynthesis (amine and polyamine biosynthesis) in Brenneria alni.
